Lipoprotein biosynthesis (signal peptide cleavage) in Sphingobacterium siyangense

Class: Protein modification. Proteins placed by automatic annotation (unreviewed entries).

Other members. Genes: lspA (BCY89_24540, A0A420G381)
